Organism: Marinobacter zhejiangensis. Proteins placed by automatic annotation (unreviewed entries).

Sub-pathway: iminoaspartate from L-aspartate (oxidase route)
Step 1 of 1: L-aspartate oxidase (EC 1.4.3.16). Genes: SAMN04487963_1216 (A0A1I4N8W7)
  L-aspartate + O2 = iminosuccinate + H2O2 [RHEA:25876]

Sub-pathway: quinolinate from iminoaspartate
Step 1 of 1: quinolinate synthase (EC 2.5.1.72). Genes: nadA (SAMN04487963_2820, A0A1I4RKY3)
  iminosuccinate + dihydroxyacetone phosphate = quinolinate + phosphate + 2 H2O + H(+) [RHEA:25888]

Sub-pathway: nicotinate D-ribonucleotide from quinolinate
Step 1 of 1: nicotinate-nucleotide diphosphorylase (carboxylating) (EC 2.4.2.19). Genes: SAMN04487963_2678 (A0A1I4RC82)
  nicotinate beta-D-ribonucleotide + CO2 + diphosphate = quinolinate + 5-phospho-alpha-D-ribose 1-diphosphate + 2 H(+) [RHEA:12733]

Sub-pathway: deamido-NAD(+) from nicotinate D-ribonucleotide
Step 1 of 1: nicotinate-nucleotide adenylyltransferase (EC 2.7.7.18). Genes: nadD (SAMN04487963_3573, A0A1I4TDZ7)
  nicotinate beta-D-ribonucleotide + ATP + H(+) = deamido-NAD(+) + diphosphate [RHEA:22860]

Sub-pathway: NAD(+) from deamido-NAD(+) (L-Gln route)
Step 1 of 1: NAD(+) synthase (glutamine-hydrolyzing) (EC 6.3.5.1). Genes: nadE (SAMN04487963_3059, A0A1I4S7J5)
  deamido-NAD(+) + L-glutamine + ATP + H2O = L-glutamate + AMP + diphosphate + NAD(+) + H(+) [RHEA:24384]

Pathway: NAD(+) biosynthesis (cofactor biosynthesis) in Marinobacter zhejiangensis.
